GDP-mannose metabolism

Organism: Cicer arietinum
Source: Plant Reactome R-CAR-1119628

Inferred computationally, by protein orthology, from the curated rice pathway; names of forms and residue numbers follow that pathway's proteins.

Parent pathway: Carbohydrate metabolism

Steps in order:

Step 1. Mannokinase
Man + ATP -> Man6P + ADP
Compartment: cytosol
Enzyme or catalyst: Ca_15047, mannokinase activity (EC 2.7.1.7)
Where:
  Man = D-mannopyranose
  Man6P = D-mannopyranose 6-phosphate(2-)
Next: step 3, step 2
Leads on, in another pathway, to: mannose-6-phosphate->fructose-6-phosphate (in Mannose degradation)

Step 2. Conversion of F6P to M6P
Fru(6)P -> Man6P
Compartment: cytosol
Enzyme or catalyst: Ca_16973, mannose-6-phosphate isomerase activity (EC 5.3.1.8)
Where:
  Fru(6)P = beta-D-fructofuranose 6-phosphate(2-)
Follows, from another pathway: Conversion of G6P to F6P (in Ascorbate biosynthesis)
Next: step 3

Step 3. Conversion of M6P to M1P
Man6P -> alpha-D-mannose 1-phosphate
Compartment: cytosol
Enzyme or catalyst: Ca_06235, phosphomannomutase activity (EC 5.4.2.8)
Leads on, in another pathway, to: Conversion of M1P to GDP-mannose (in Ascorbate biosynthesis)

Participating genes (3): Ca_06235, Ca_15047, Ca_16973